# Basal transcription factors - Sporothrix schenckii
KEGG pathway ssck03022
Organism: Sporothrix schenckii (Eukaryotes > Fungi > Ascomycetes > Sordariomycetes)
Projected from a reference pathway through KEGG orthologs, so not all of it need apply to this organism.
Class: Genetic Information Processing > Transcription

Genes:
  SPSK_08784: transcription initiation factor TFIIA large subunit [K03122]
  SPSK_01300: transcription initiation factor TFIIA small subunit [K03123]
  SPSK_06440: transcription initiation factor TFIIB [K03124]
  SPSK_05358: transcription initiation factor TFIID TATA-box-binding protein [K03120]
  SPSK_04453: transcription initiation factor TFIID TATA-box-binding protein [K03120]
  SPSK_08373: transcription initiation factor TFIID subunit 1 [K23358; EC 2.3.1.48]
  SPSK_03849: transcription initiation factor TFIID subunit 2 [K03128]
  SPSK_02383: transcription initiation factor TFIID subunit 7 [K03132]
  SPSK_03587: transcription initiation factor TFIID subunit 10 [K03134]
  SPSK_08575: transcription initiation factor TFIID subunit 5 [K03130]
  SPSK_00428: hypothetical protein [K03126]
  SPSK_09147: transcription initiation factor TFIID subunit 6 [K03131]
  SPSK_00864: transcription initiation factor TFIID subunit 9B [K03133]
  SPSK_06523: transcription initiation factor TFIID/TFIIF subunit [K03140]
  SPSK_07688: transcription initiation factor TFIID subunit 11 [K03135]
  SPSK_09682: transcription initiation factor TFIID subunit 13 [K03127]
  SPSK_05056: transcription initiation factor TFIIE subunit alpha [K03136]
  SPSK_09610: transcription initiation factor TFIIE subunit beta [K03137]
  SPSK_04028: transcription initiation factor TFIIF subunit alpha [K03138]
  SPSK_00815: transcription initiation factor TFIIF subunit beta [K03139; EC 5.6.2.-]
  SPSK_01543: transcription initiation factor TFIIH subunit 1 [K03141]
  SPSK_01566: transcription initiation factor TFIIH subunit 2 [K03142]
  SPSK_01146: transcription initiation factor TFIIH subunit 3 [K03143]
  SPSK_02439: transcription initiation factor TFIIH subunit 4 [K03144]
  SPSK_08566: DNA excision repair protein ERCC-3 [K10843; EC 5.6.2.4]
  SPSK_00280: DNA excision repair protein ERCC-2 [K10844; EC 5.6.2.3]
  SPSK_00301: hypothetical protein [K10844; EC 5.6.2.3]
  SPSK_05738: TFIIH basal transcription factor complex TTD-A subunit [K10845]
  SPSK_09298: cyclin-dependent kinase 7 [K02202; EC 2.7.11.22, 2.7.11.23]
  SPSK_05383: CDK-activating kinase assembly factor MAT1 [K10842]
  SPSK_09275: cyclin H [K06634]
